Organism: Vitis vinifera. Proteins placed by automatic annotation (unreviewed entries).

Sub-pathway: XMP from IMP
Step 1 of 1: IMP dehydrogenase (EC 1.1.1.205). Genes: VIT_19s0085g00820 (F6H9U0)
  IMP + NAD(+) + H2O = XMP + NADH + H(+) [RHEA:11708]

Pathway: XMP biosynthesis via de novo pathway (purine metabolism) in Vitis vinifera.
